Organism: Crotophaga sulcirostris. Proteins placed by automatic annotation (unreviewed entries).

Member: cholesterol 7-desaturase (EC 1.14.19.21). Genes: Daf36 (CROSUL_R03096, A0A7K5HA06)
  cholesterol + NADPH + O2 + H(+) = 7-dehydrocholesterol + NADP(+) + 2 H2O [RHEA:45024]
  cholesterol + NADH + O2 + H(+) = 7-dehydrocholesterol + NAD(+) + 2 H2O [RHEA:51644]

Pathway: dafachronic acid biosynthesis (steroid hormone biosynthesis) in Crotophaga sulcirostris.
